Phospholipid metabolism in Aureimonas ureilytica

Class: Lipid metabolism. Proteins placed by automatic annotation (unreviewed entries).

Member: acyl phosphate:glycerol-3-phosphate acyltransferase (EC 2.3.1.275). Genes: plsY (NS365_00365, A0A147DB89)
  an acyl phosphate + sn-glycerol 3-phosphate = a 1-acyl-sn-glycero-3-phosphate + phosphate [RHEA:34075]
Member: phosphate acyltransferase (EC 2.3.1.274). Genes: plsX (NS365_07245, A0A175RT21)
  a fatty acyl-[ACP] + phosphate = an acyl phosphate + holo-[ACP] [RHEA:42292]
